Organism: Thermoanaerobacter pseudethanolicus ATCC 33223. Proteins placed by automatic annotation (unreviewed entries).

Member: molybdopterin molybdotransferase (EC 2.10.1.1). Genes: Teth39_0859 (B0K8Q2), Teth39_0860 (B0K8Q3)
  adenylyl-molybdopterin + molybdate = Mo-molybdopterin + AMP + H(+) [RHEA:35047]
Member: GTP 3',8-cyclase (EC 4.1.99.22). Genes: moaA (Teth39_0861, B0K8Q4)
  GTP + AH2 + S-adenosyl-L-methionine = (8S)-3',8-cyclo-7,8-dihydroguanosine 5'-triphosphate + 5'-deoxyadenosine + L-methionine + A + H(+) [RHEA:49576]
Other members. Genes: Teth39_0858 (B0K8Q1)

Pathway: molybdopterin biosynthesis (cofactor biosynthesis) in Thermoanaerobacter pseudethanolicus ATCC 33223.
